Organism: Streptomyces ferrugineus. Proteins placed by automatic annotation (unreviewed entries).

Sub-pathway: D-glyceraldehyde 3-phosphate and glycerone phosphate from D-glucose
Step 2 of 4: glucose-6-phosphate isomerase (EC 5.3.1.9). Genes: pgi (IM697_29330, A0A7M2SGC4), pgi (IM697_12400, A0A7M2SUE0)
  alpha-D-glucose 6-phosphate = beta-D-fructose 6-phosphate [RHEA:11816]
Step 3 of 4: diphosphate--fructose-6-phosphate 1-phosphotransferase (EC 2.7.1.90). Genes: pfp (IM697_26545, A0A7M2SBL4), pfp (IM697_11275, A0A7M2SRL8)
  beta-D-fructose 6-phosphate + diphosphate = beta-D-fructose 1,6-bisphosphate + phosphate + H(+) [RHEA:13613]
Step 3 of 4: 6-phosphofructokinase (EC 2.7.1.11). Genes: pfkA (IM697_36190, A0A7M2SJS4), pfkA (IM697_16965, A0A7M2SWA0)
  beta-D-fructose 6-phosphate + ATP = beta-D-fructose 1,6-bisphosphate + ADP + H(+) [RHEA:16109]
Step 4 of 4: fructose-bisphosphate aldolase (EC 4.1.2.13). Genes: fbaA (IM697_43665, A0A7M2SK82)
  beta-D-fructose 1,6-bisphosphate = D-glyceraldehyde 3-phosphate + dihydroxyacetone phosphate [RHEA:14729]

Sub-pathway: D-glyceraldehyde 3-phosphate from glycerone phosphate
Step 1 of 1: triose-phosphate isomerase (EC 5.3.1.1). Genes: tpiA (IM697_12380, A0A7M2STW5)
  D-glyceraldehyde 3-phosphate = dihydroxyacetone phosphate [RHEA:18585]

Sub-pathway: pyruvate from D-glyceraldehyde 3-phosphate
Step 2 of 5: phosphoglycerate kinase (EC 2.7.2.3). Genes: pgk (IM697_12375, A0A7M2SS93)
  (2R)-3-phosphoglycerate + ATP = (2R)-3-phospho-glyceroyl phosphate + ADP [RHEA:14801]
Step 3 of 5: phosphoglycerate mutase (2,3-diphosphoglycerate-dependent) (EC 5.4.2.11); phosphoglycerate mutase (2,3-diphosphoglycerate-independent) (EC 5.4.2.12). Genes: gpmA (IM697_03210, A0A7M2SMG6)
  (2R)-2-phosphoglycerate = (2R)-3-phosphoglycerate [RHEA:15901]
Step 4 of 5: phosphopyruvate hydratase (EC 4.2.1.11). Genes: eno (IM697_05490, A0A7M2SND6)
  (2R)-2-phosphoglycerate = phosphoenolpyruvate + H2O [RHEA:10164]
Step 5 of 5: pyruvate kinase (EC 2.7.1.40). Genes: pyk (IM697_36205, A0A7M2SGL4), pyk (IM697_11925, A0A7M2STL9)
  pyruvate + ATP = phosphoenolpyruvate + ADP + H(+) [RHEA:18157]

Pathway: glycolysis (carbohydrate degradation) in Streptomyces ferrugineus.
